Target: A0A8I6A1T4
Organism: Rattus norvegicus (translated from human by orthology)
Evidence: text mining, prediction, high-throughput screens or automatic expansion of pathway diagrams; not curated as such by hand
Identifier: A0A8I6A1T4

Text-mined or predicted regulation:
1. Cdk2 acts on A0A8I6A1T4 [NetworKIN; PMID 17570479]
2. E2f4 regulates transcription of A0A8I6A1T4 [HTRIdb, PAZAR, DoRothEA confidence D; PMID 17531812]
3. Transcription factors without a cited paper, each regulates transcription of A0A8I6A1T4: A0A8I5ZMQ8, Fos, Hnf4a, Prdm14 [PAZAR, DoRothEA confidence D]; Atf4, Smad5 [ReMap, DoRothEA confidence D]; Ets1 [PAZAR, ReMap, DoRothEA confidence B]; Gtf2b, Taf1, Yy1 [ENCODE-proximal]; Jun, Pou2f1 [RegNetwork, TRED, DoRothEA confidence D]